Thrombin (Prothrombin, F2, UniProt P19221)

Organism: Mus musculus
EC: 3.4.21.5

Function:
Thrombin, which cleaves bonds after Arg and Lys, converts fibrinogen to fibrin and activates factors V, VII, VIII, XIII, and, in complex with thrombomodulin, protein C. Functions in blood homeostasis, inflammation and wound healing (By similarity).

Reactions catalysed:
Coagulation factor VIII => Coagulation factor VIIIa
Coagulation factor V => Coagulation factor Va
Fibrinogen => Fibrin (loose)

Reactions it takes part in:
Prothrombin => Thrombin; catalysed by Prothrombinase complex